MapMan bin: Protein homeostasis > ubiquitin-proteasome system > membrane-associated protein degradation > chloroplast-associated protein degradation (CHLORAD) > E3 ubiquitin protein ligase (SP1)
Species: Actinidia chinensis
Database: MapMan bin assignment (PLAZA 5.0)
Identifier: 19.2.4.3.1
Parent bin: Protein homeostasis > ubiquitin-proteasome system > membrane-associated protein degradation > chloroplast-associated protein degradation (CHLORAD)

Genes assigned to this bin (2):
- Actinidia00727
- Actinidia24873
